MapMan bin: RNA biosynthesis > transcriptional regulation > transcription factor (HUA2)
Species: Quercus lobata
Database: MapMan bin assignment (PLAZA 5.0)
Identifier: 15.5.47
Parent bin: RNA biosynthesis > transcriptional regulation

Genes assigned to this bin (2):
- HUA2 (Tudor/PWWP/MBT domain-containing protein)
- QL12p022452
